Organism: Setaria italica
Source: MapMan bin assignment (PLAZA 5.0)

Genes assigned to this bin (1):
- Seita.3G277800

MapMan bin: Protein biosynthesis > ribosome biogenesis > large ribosomal subunit (LSU) > LSU processome > pre-60S ribosomal subunit nuclear export > export factor (ARX1)
Identifier: 17.1.2.2.2.2
Parent bin: Protein biosynthesis > ribosome biogenesis > large ribosomal subunit (LSU) > LSU processome > pre-60S ribosomal subunit nuclear export
